Pathway: Mismatch repair - Postia placenta
KEGG pathway ppl03430
Organism: Postia placenta (Eukaryotes > Fungi > Basidiomycetes > Agaricomycetes)
Genes are placed on KEGG's reference pathway by orthology. The organism may not use every step.
Only part of this genome's gene assignments is listed here.
Class: Genetic Information Processing > Replication and repair

[Genes]
  POSPLDRAFT_94476: predicted protein [K02328]
  POSPLDRAFT_93080: predicted protein [K08734]
  POSPLDRAFT_95128: predicted protein [K08739]
  POSPLDRAFT_29615: predicted protein [K10754]
  POSPLDRAFT_88211: predicted protein [K10755]
  POSPLDRAFT_40870: predicted protein [K10756]
